RNA processing > organelle machinery > post-transcriptional gene expression regulation > plastidial rRNA processing factor (SOT1)
Musa acuminata, MapMan bin assignment (PLAZA 5.0)

Identifier: 16.11.5.8
Parent bin: RNA processing > organelle machinery > post-transcriptional gene expression regulation

Genes assigned to this bin (1):
- Ma11_g00040
